Isopentenyl diphosphate biosynthesis via DXP pathway in Clostridium butyricum E4 str. BoNT E BL5262

Class: Isoprenoid biosynthesis. Proteins placed by automatic annotation (unreviewed entries).

Sub-pathway: isopentenyl diphosphate from 1-deoxy-D-xylulose 5-phosphate
Step 1 of 6: 1-deoxy-D-xylulose-5-phosphate reductoisomerase (EC 1.1.1.267). Genes: dxr (CLP_2516, C4IJC7)
  2-C-methyl-D-erythritol 4-phosphate + NADP(+) = 1-deoxy-D-xylulose 5-phosphate + NADPH + H(+) [RHEA:13717]
Step 2 of 6: 2-C-methyl-D-erythritol 4-phosphate cytidylyltransferase (EC 2.7.7.60). Genes: ispD (CLP_4056, C4IF77)
  2-C-methyl-D-erythritol 4-phosphate + CTP + H(+) = 4-CDP-2-C-methyl-D-erythritol + diphosphate [RHEA:13429]
Step 3 of 6: 4-(cytidine 5'-diphospho)-2-C-methyl-D-erythritol kinase (EC 2.7.1.148). Genes: ispE (CLP_3746, C4IEF2)
  4-CDP-2-C-methyl-D-erythritol + ATP = 4-CDP-2-C-methyl-D-erythritol 2-phosphate + ADP + H(+) [RHEA:18437]
Step 4 of 6: 2-C-methyl-D-erythritol 2,4-cyclodiphosphate synthase (EC 4.6.1.12). Genes: ispF (CLP_3886, C4IER1)
  4-CDP-2-C-methyl-D-erythritol 2-phosphate = 2-C-methyl-D-erythritol 2,4-cyclic diphosphate + CMP [RHEA:23864]
Step 5 of 6: (E)-4-hydroxy-3-methylbut-2-enyl-diphosphate synthase (flavodoxin) (EC 1.17.7.3). Genes: ispG (CLP_2514, C4IJC5)
  (2E)-4-hydroxy-3-methylbut-2-enyl diphosphate + oxidized [flavodoxin] + H2O + 2 H(+) = 2-C-methyl-D-erythritol 2,4-cyclic diphosphate + reduced [flavodoxin] [RHEA:43604]
Step 6 of 6: 4-hydroxy-3-methylbut-2-enyl diphosphate reductase (EC 1.17.7.4). Genes: ispH (CLP_2035, C4IGM8)
  dimethylallyl diphosphate + 2 oxidized [2Fe-2S]-[ferredoxin] + H2O = (2E)-4-hydroxy-3-methylbut-2-enyl diphosphate + 2 reduced [2Fe-2S]-[ferredoxin] + 2 H(+) [RHEA:24825]
  isopentenyl diphosphate + 2 oxidized [2Fe-2S]-[ferredoxin] + H2O = (2E)-4-hydroxy-3-methylbut-2-enyl diphosphate + 2 reduced [2Fe-2S]-[ferredoxin] + 2 H(+) [RHEA:24488]
